Organism: Acetobacter oeni. Proteins placed by automatic annotation (unreviewed entries).

Sub-pathway: D-glyceraldehyde 3-phosphate and glycerone phosphate from D-glucose
Step 2 of 4: glucose-6-phosphate isomerase (EC 5.3.1.9). Genes: tal (AOE01nite_28680, A0A511XP15)
  alpha-D-glucose 6-phosphate = beta-D-fructose 6-phosphate [RHEA:11816]

Sub-pathway: D-glyceraldehyde 3-phosphate from glycerone phosphate
Step 1 of 1: triose-phosphate isomerase (EC 5.3.1.1). Genes: tpiA (AOE01nite_12340, A0A511XJ81)
  D-glyceraldehyde 3-phosphate = dihydroxyacetone phosphate [RHEA:18585]

Sub-pathway: pyruvate from D-glyceraldehyde 3-phosphate
Step 2 of 5: phosphoglycerate kinase (EC 2.7.2.3). Genes: pgk (AOE01nite_13680, A0A511XJM7)
  (2R)-3-phosphoglycerate + ATP = (2R)-3-phospho-glyceroyl phosphate + ADP [RHEA:14801]
Step 3 of 5: phosphoglycerate mutase (2,3-diphosphoglycerate-dependent) (EC 5.4.2.11); phosphoglycerate mutase (2,3-diphosphoglycerate-independent) (EC 5.4.2.12). Genes: gpmI (AOE01nite_18220, A0A511XKZ0)
  (2R)-2-phosphoglycerate = (2R)-3-phosphoglycerate [RHEA:15901]
Step 4 of 5: phosphopyruvate hydratase (EC 4.2.1.11). Genes: eno (AOE01nite_15140, A0A511XK06)
  (2R)-2-phosphoglycerate = phosphoenolpyruvate + H2O [RHEA:10164]
Step 5 of 5: pyruvate kinase (EC 2.7.1.40). Genes: AOE01nite_34070 (A0A511XQD9)
  pyruvate + ATP = phosphoenolpyruvate + ADP + H(+) [RHEA:18157]

Not placed at a step:
Other members. Genes: AOE01nite_07120 (A0A511XHS3)

Pathway: glycolysis (carbohydrate degradation) in Acetobacter oeni.
